DTDP-L-rhamnose biosynthesis in Propionivibrio dicarboxylicus

Class: Carbohydrate biosynthesis. Proteins placed by automatic annotation (unreviewed entries).

Member: dTDP-4-dehydrorhamnose 3,5-epimerase (EC 5.1.3.13). Genes: SAMN05660652_00219 (A0A1G7VJM7), SAMN05660652_01980 (A0A1G8DYB2)
  dTDP-4-dehydro-6-deoxy-alpha-D-glucose = dTDP-4-dehydro-beta-L-rhamnose [RHEA:16969]
Member: dTDP-4-dehydrorhamnose reductase (EC 1.1.1.133). Genes: SAMN05660652_00221 (A0A1G7VKV4)
  dTDP-beta-L-rhamnose + NADP(+) = dTDP-4-dehydro-beta-L-rhamnose + NADPH + H(+) [RHEA:21796]
